Pathway: Cysteine and methionine metabolism - Staphylococcus aureus subsp. aureus Newman
KEGG pathway sae00270
Organism: Staphylococcus aureus subsp. aureus Newman (Prokaryotes > Bacteria > Bacilli > Staphylococcus)
Projected from a reference pathway through KEGG orthologs, so not all of it need apply to this organism.
Class: Metabolism > Amino acid metabolism

Methionine biosynthesis, aspartate => homoserine => methionine (module M00017, complete in this genome):
1) L-Aspartate => 4-Phospho-L-aspartate. ATP + L-Aspartate <=> ADP + 4-Phospho-L-aspartate (R00480, EC 2.7.2.4). Catalysed by aspartate kinase: thrA (NWMN_1239), lysC (NWMN_1304).
2) 4-Phospho-L-aspartate => L-Aspartate 4-semialdehyde. L-Aspartate 4-semialdehyde + Orthophosphate + NADP+ <=> 4-Phospho-L-aspartate + NADPH + H+ (R02291, EC 1.2.1.11). Catalysed by aspartate-semialdehyde dehydrogenase: asd (NWMN_1305).
3) L-Aspartate 4-semialdehyde <=> L-Homoserine. L-Homoserine + NAD+ <=> L-Aspartate 4-semialdehyde + NADH + H+ (R01773, EC 1.1.1.3). Catalysed by homoserine dehydrogenase: metL (NWMN_1240). Alternatively: L-Homoserine + NADP+ <=> L-Aspartate 4-semialdehyde + NADPH + H+ (R01775, EC 1.1.1.3). Catalysed by homoserine dehydrogenase: metL.
4) L-Homoserine <=> O-Succinyl-L-homoserine. Succinyl-CoA + L-Homoserine <=> CoA + O-Succinyl-L-homoserine (R01777, EC 2.3.1.46). Catalysed by homoserine O-acetyltransferase/O-succinyltransferase: NWMN_0011.
5) O-Succinyl-L-homoserine => L-Cystathionine. O-Succinyl-L-homoserine + L-Cysteine <=> L-Cystathionine + Succinate (R03260, EC 2.5.1.48). Catalysed by cystathionine gamma-synthase: NWMN_0351.
6) From the product of step 3: L-Homoserine => O-Phospho-L-homoserine. ATP + L-Homoserine <=> ADP + O-Phospho-L-homoserine (R01771, EC 2.7.1.39). Catalysed by homoserine kinase: thrB (NWMN_1242).
7) O-Phospho-L-homoserine => L-Cystathionine. Reaction R13363. No gene is listed for this step.
8) L-Cystathionine => L-Homocysteine. L-Cystathionine + H2O <=> L-Homocysteine + Ammonia + Pyruvate (R01286, EC 4.4.1.13). Catalysed by cysteine-S-conjugate beta-lyase: NWMN_0350.
9) L-Homocysteine => L-Methionine. 5-Methyltetrahydrofolate + L-Homocysteine <=> Tetrahydrofolate + L-Methionine (R00946, EC 2.1.1.13). Catalysed by methionine synthase / methylenetetrahydrofolate reductase (NADH): metH (NWMN_0349). Alternatively: 5-Methyltetrahydropteroyltri-L-glutamate + L-Homocysteine <=> Tetrahydropteroyltri-L-glutamate + L-Methionine (R04405, EC 2.1.1.14). Catalysed by 5-methyltetrahydropteroyltriglutamate--homocysteine methyltransferase: metE (NWMN_0348).

Cysteine biosynthesis, serine => cysteine (module M00021, complete in this genome):
1) L-Serine <=> O-Acetyl-L-serine. L-Serine + Acetyl-CoA <=> O-Acetyl-L-serine + CoA (R00586, EC 2.3.1.30). Catalysed by serine O-acetyltransferase: cysE (NWMN_0491).
2) O-Acetyl-L-serine + Hydrogen sulfide => L-Cysteine. O-Acetyl-L-serine + Hydrogen sulfide <=> L-Cysteine + Acetate (R00897, EC 2.5.1.47). Catalysed by cysteine synthase: NWMN_0475.

Cysteine biosynthesis, methionine => cysteine (module M00609, partly present):
1) L-Methionine => S-Adenosyl-L-methionine. Orthophosphate + Diphosphate + S-Adenosyl-L-methionine <=> ATP + L-Methionine + H2O (R00177, EC 2.5.1.6). Catalysed by S-adenosylmethionine synthetase: metK (NWMN_1680).
2) S-Adenosyl-L-methionine => S-Adenosyl-L-homocysteine. Reaction R10404. No gene is listed for this step.
3) S-Adenosyl-L-homocysteine => S-Ribosyl-L-homocysteine. S-Adenosyl-L-homocysteine + H2O <=> S-Ribosyl-L-homocysteine + Adenine (R00194, EC 3.2.2.9). Catalysed by adenosylhomocysteine nucleosidase: pfs (NWMN_1501).
4) S-Ribosyl-L-homocysteine => L-Homocysteine. S-Ribosyl-L-homocysteine <=> (S)-4,5-Dihydroxypentane-2,3-dione + L-Homocysteine (R01291, EC 4.4.1.21). Catalysed by S-ribosylhomocysteine lyase: luxS (NWMN_2038).
5) L-Homocysteine => L-Cystathionine. O-Acetyl-L-serine + L-Homocysteine <=> L-Cystathionine + Acetate (R10305, EC 2.5.1.134). Catalysed by cystathionine beta-synthase (O-acetyl-L-serine): cysM (NWMN_0424).
6) L-Cystathionine <=> L-Cysteine. L-Cystathionine + H2O <=> L-Cysteine + Ammonia + 2-Oxobutanoate (R01001, EC 4.4.1.1). Catalysed by cystathionine gamma-lyase / homocysteine desulfhydrase: metB (NWMN_0425).

Further reactions:
5'-Methylthioadenosine => 5-Methylthio-D-ribose. 5'-Methylthioadenosine + H2O <=> Adenine + 5-Methylthio-D-ribose (R01401, EC 3.2.2.9). Catalysed by adenosylhomocysteine nucleosidase: pfs.
5'-Methylthioadenosine => S-Methyl-5-thio-D-ribose 1-phosphate. 5'-Methylthioadenosine + Orthophosphate <=> Adenine + S-Methyl-5-thio-D-ribose 1-phosphate (R01402, EC 2.4.2.28). Catalysed by purine-nucleoside/S-methyl-5'-thioadenosine phosphorylase / adenosine deaminase: NWMN_1097.
4-Methylthio-2-oxobutanoic acid <=> L-Methionine. L-Glutamine + 4-Methylthio-2-oxobutanoic acid <=> 2-Oxoglutaramate + L-Methionine (R12507, EC 2.6.1.117). Catalysed by L-glutamine---4-(methylsulfanyl)-2-oxobutanoate aminotransferase: NWMN_2460.
L-Homoserine => O-Acetyl-L-homoserine. Acetyl-CoA + L-Homoserine <=> CoA + O-Acetyl-L-homoserine (R01776, EC 2.3.1.31). Catalysed by homoserine O-acetyltransferase/O-succinyltransferase: NWMN_0011.
O-Acetyl-L-homoserine => L-Homocysteine. O-Acetyl-L-homoserine + Thiosulfate + Thioredoxin + H+ <=> L-Homocysteine + Sulfite + Thioredoxin disulfide + Acetate (R02026). Catalysed by cystathionine gamma-synthase: NWMN_0351.
O-Acetyl-L-homoserine => L-Cystathionine. O-Acetyl-L-homoserine + L-Cysteine <=> L-Cystathionine + Acetate (R03217, EC 2.5.1.48). Catalysed by cystathionine gamma-synthase: NWMN_0351.
O-Succinyl-L-homoserine => 2-Oxobutanoate. O-Succinyl-L-homoserine + H2O <=> 2-Oxobutanoate + Succinate + Ammonia (R00999, EC 2.5.1.48). Catalysed by cystathionine gamma-synthase: NWMN_0351.
2-Oxobutanoate <=> (S)-2-Aminobutanoate. (S)-2-Aminobutanoate + 2-Oxoglutarate <=> 2-Oxobutanoate + L-Glutamate (R10991, EC 2.6.1.42). Catalysed by branched-chain amino acid aminotransferase: ilvE (NWMN_0516).
O-Succinyl-L-homoserine => L-Homocysteine. O-Succinyl-L-homoserine + Hydrogen sulfide <=> L-Homocysteine + Succinate (R01288, EC 2.5.1.48). Catalysed by cystathionine gamma-synthase: NWMN_0351.
L-Cysteine <=> Pyruvate. L-Cysteine + H2O <=> Hydrogen sulfide + Pyruvate + Ammonia (R00782, EC 4.4.1.1, 4.4.1.13). Catalysed by cysteine-S-conjugate beta-lyase: NWMN_0350; cystathionine gamma-lyase / homocysteine desulfhydrase: metB.
Mercaptopyruvate => 3-Mercaptolactate. 3-Mercaptolactate + NAD+ <=> Mercaptopyruvate + NADH + H+ (R03104, EC 1.1.1.27). Catalysed by L-lactate dehydrogenase: ldh1 (NWMN_0176), ldh (NWMN_2499).
L-Cystine => Thiocysteine. L-Cystine + H2O <=> Pyruvate + Ammonia + Thiocysteine (R02408, EC 4.4.1.1, 4.4.1.13). Catalysed by cysteine-S-conjugate beta-lyase: NWMN_0350; cystathionine gamma-lyase / homocysteine desulfhydrase: metB.
L-Serine => Dehydroalanine. L-Serine <=> Dehydroalanine + H2O (R00590, EC 4.3.1.17). Catalysed by L-serine dehydratase: sdhA (NWMN_2429), sdhB (NWMN_2430).
3-Phosphonooxypyruvate <=> 3-Phospho-D-glycerate. 3-Phospho-D-glycerate + NAD+ <=> 3-Phosphonooxypyruvate + NADH + H+ (R01513, EC 1.1.1.95). Catalysed by D-3-phosphoglycerate dehydrogenase / 2-oxoglutarate reductase: serA (NWMN_1617).
O-Phospho-L-serine => L-Cysteine. O-Phospho-L-serine + Hydrogen sulfide <=> L-Cysteine + Orthophosphate (R07274, EC 2.5.1.47). Catalysed by cysteine synthase: NWMN_0475.
L-Methionine S-oxide => L-Methionine. L-Methionine + Thioredoxin disulfide + H2O <=> L-Methionine S-oxide + Thioredoxin (R02025, EC 1.8.4.14). Catalysed by L-methionine (R)-S-oxide reductase: NWMN_1612.

Modules complete in this genome:
Cysteine biosynthesis, serine => cysteine (M00021)
Methionine biosynthesis, aspartate => homoserine => methionine (M00017)
